Pathway: Amino sugar and nucleotide sugar metabolism - Nitrosomonas ureae
KEGG pathway nur00520
Organism: Nitrosomonas ureae (Prokaryotes > Bacteria > Betaproteobacteria > Nitrosomonas)
Projected from a reference pathway through KEGG orthologs, so not all of it need apply to this organism.
Class: Metabolism > Glycan biosynthesis and metabolism

UDP-MurNAc biosynthesis, Fru-6P => UDP-MurNAc (module M00995, complete in this genome):
1. D-Fructose 6-phosphate => D-Glucosamine 6-phosphate. L-Glutamine + D-Fructose 6-phosphate <=> L-Glutamate + D-Glucosamine 6-phosphate (R00768, EC 2.6.1.16). Catalysed by glutamine---fructose-6-phosphate transaminase (isomerizing): ATY38_03270.
2. D-Glucosamine 6-phosphate <=> alpha-D-Glucosamine 1-phosphate. alpha-D-Glucosamine 1-phosphate <=> D-Glucosamine 6-phosphate (R02060, EC 5.4.2.10). Catalysed by phosphoglucosamine mutase: glmM (ATY38_14930).
3. alpha-D-Glucosamine 1-phosphate => N-Acetyl-alpha-D-glucosamine 1-phosphate. Acetyl-CoA + alpha-D-Glucosamine 1-phosphate <=> CoA + N-Acetyl-alpha-D-glucosamine 1-phosphate (R05332, EC 2.3.1.157). Catalysed by bifunctional UDP-N-acetylglucosamine pyrophosphorylase / glucosamine-1-phosphate N-acetyltransferase: glmU (ATY38_03275).
4. N-Acetyl-alpha-D-glucosamine 1-phosphate => UDP-N-acetyl-alpha-D-glucosamine. UTP + N-Acetyl-alpha-D-glucosamine 1-phosphate <=> Diphosphate + UDP-N-acetyl-alpha-D-glucosamine (R00416, EC 2.7.7.23). Catalysed by bifunctional UDP-N-acetylglucosamine pyrophosphorylase / glucosamine-1-phosphate N-acetyltransferase: glmU.
5. UDP-N-acetyl-alpha-D-glucosamine => UDP-N-acetyl-3-(1-carboxyvinyl)-D-glucosamine. Phosphoenolpyruvate + UDP-N-acetyl-alpha-D-glucosamine <=> UDP-N-acetyl-3-(1-carboxyvinyl)-D-glucosamine + Orthophosphate (R00660, EC 2.5.1.7). Catalysed by UDP-N-acetylglucosamine 1-carboxyvinyltransferase: ATY38_14545.
6. UDP-N-acetyl-3-(1-carboxyvinyl)-D-glucosamine => UDP-N-acetylmuramate. UDP-N-acetylmuramate + NAD+ <=> UDP-N-acetyl-3-(1-carboxyvinyl)-D-glucosamine + NADH + H+ (R03191, EC 1.3.1.98). Catalysed by UDP-N-acetylmuramate dehydrogenase: ATY38_04800. Alternatively: UDP-N-acetylmuramate + NADP+ <=> UDP-N-acetyl-3-(1-carboxyvinyl)-D-glucosamine + NADPH + H+ (R03192, EC 1.3.1.98). Catalysed by UDP-N-acetylmuramate dehydrogenase: ATY38_04800.

UDP-Glc biosynthesis, Glc => UDP-Glc (module M00549, complete in this genome):
1. alpha-D-Glucose => alpha-D-Glucose 6-phosphate. ATP + alpha-D-Glucose <=> ADP + alpha-D-Glucose 6-phosphate (R01786, EC 2.7.1.2). Catalysed by glucokinase: ATY38_13995.
2. alpha-D-Glucose 6-phosphate <=> D-Glucose 1-phosphate. D-Glucose 1-phosphate <=> alpha-D-Glucose 6-phosphate (R00959, EC 5.4.2.2). Catalysed by phosphomannomutase / phosphoglucomutase: ATY38_00855.
3. D-Glucose 1-phosphate <=> UDP-glucose. UTP + D-Glucose 1-phosphate <=> Diphosphate + UDP-glucose (R00289, EC 2.7.7.9). Catalysed by UTP--glucose-1-phosphate uridylyltransferase: ATY38_14370.

GDP-Man biosynthesis, Fru-6P => GDP-Man (module M01000, complete in this genome):
1. D-Fructose 6-phosphate <=> D-Mannose 6-phosphate. D-Mannose 6-phosphate <=> D-Fructose 6-phosphate (R00772, EC 5.3.1.8). Catalysed by mannose-1-phosphate guanylyltransferase / mannose-6-phosphate isomerase: cpsB (ATY38_10780).
2. D-Mannose 6-phosphate <=> D-Mannose 1-phosphate (R01818, EC 5.4.2.8). Catalysed by phosphomannomutase / phosphoglucomutase: ATY38_00855.
3. D-Mannose 1-phosphate <=> GDP-mannose. GTP + D-Mannose 1-phosphate <=> Diphosphate + GDP-mannose (R00885, EC 2.7.7.13). Catalysed by mannose-1-phosphate guanylyltransferase / mannose-6-phosphate isomerase: cpsB.

UDP-MurNAc biosynthesis, anhMurNAc => UDP-MurNAc (module M00996, partly present):
1. 1,6-Anhydro-N-acetyl-beta-muramate => N-Acetylmuramic acid 6-phosphate. ATP + 1,6-Anhydro-N-acetyl-beta-muramate + H2O <=> ADP + N-Acetylmuramic acid 6-phosphate (R12755, EC 2.7.1.170). Catalysed by anhydro-N-acetylmuramic acid kinase: ATY38_06360.
2. N-Acetylmuramic acid 6-phosphate => N-Acetylmuramate. N-Acetylmuramic acid 6-phosphate + H2O <=> N-Acetylmuramate + Orthophosphate (R11785, EC 3.1.3.105). Catalysed by N-acetyl-D-muramate 6-phosphate phosphatase: ATY38_13570.
3. N-Acetylmuramate => N-Acetylmuramic acid alpha-1-phosphate. N-Acetylmuramate + ATP <=> N-Acetylmuramic acid alpha-1-phosphate + ADP (R11024, EC 2.7.1.221). Catalysed by N-acetylmuramate 1-kinase: ATY38_08920.
4. N-Acetylmuramic acid alpha-1-phosphate => UDP-N-acetylmuramate. Reaction R11025. No gene is listed for this step.

Further reactions:
* UDP-glucose <=> UDP-alpha-D-galactose (R00291, EC 5.1.3.2). Catalysed by UDP-glucose 4-epimerase: ATY38_02245, ATY38_14375.
* UDP-N-acetyl-alpha-D-glucosamine <=> UDP-N-acetyl-D-mannosamine (R00420, EC 5.1.3.14). Catalysed by UDP-N-acetylglucosamine 2-epimerase (non-hydrolysing): ATY38_03920.
* N-Acetyl-D-glucosamine => N-Acetyl-alpha-D-glucosamine 1-phosphate. N-Acetyl-D-glucosamine + ATP <=> N-Acetyl-alpha-D-glucosamine 1-phosphate + ADP (R08968, EC 2.7.1.162, 2.7.1.-). Catalysed by N-acetylmuramate 1-kinase: ATY38_08920.
* Chitobiose => N-Acetyl-D-glucosamine. Chitobiose + H2O <=> 2 N-Acetyl-D-glucosamine (R00022, EC 3.2.1.52). Catalysed by beta-N-acetylhexosaminidase: ATY38_08015.
* alpha-D-Glucose 6-phosphate <=> beta-D-Fructose 6-phosphate (R02740, EC 5.3.1.9). Catalysed by glucose-6-phosphate isomerase: pgi (ATY38_06570).
* alpha-D-Glucose 6-phosphate <=> D-Fructose 6-phosphate (R13199, EC 5.3.1.9). Catalysed by glucose-6-phosphate isomerase: pgi.
* D-Glucose 1-phosphate <=> ADP-glucose. ATP + D-Glucose 1-phosphate <=> Diphosphate + ADP-glucose (R00948, EC 2.7.7.27). Catalysed by glucose-1-phosphate adenylyltransferase: glgC (ATY38_06555).
* D-Mannose => D-Mannose 6-phosphate. Protein N(pi)-phospho-L-histidine + D-Mannose <=> Protein histidine + D-Mannose 6-phosphate (R02630, EC 2.7.1.191). Catalysed by mannose PTS system EIIA component: ATY38_02315.
* D-Fructose => D-Fructose 6-phosphate. ATP + D-Fructose <=> ADP + D-Fructose 6-phosphate (R00760, EC 2.7.1.4). Catalysed by fructokinase: ATY38_03525.

Other genes on the map:
* ATY38_03600: CDP-6-deoxy-delta-3,4-glucoseen reductase [K00523; EC 1.17.1.1]

Modules complete in this genome:
* UDP-Glc biosynthesis, Glc => UDP-Glc (M00549)
* UDP-GlcNAc biosynthesis, prokaryotes, Fru-6P => UDP-GlcNAc (M00909)
* UDP-MurNAc biosynthesis, Fru-6P => UDP-MurNAc (M00995)
* GDP-Man biosynthesis, Fru-6P => GDP-Man (M01000)
